Pyridoxine 5'-phosphate biosynthesis in Ciona intestinalis

Class: Cofactor biosynthesis. Proteins placed by automatic annotation (unreviewed entries).

Sub-pathway: pyridoxine 5'-phosphate from D-erythrose 4-phosphate
Step 3 of 5: phosphoserine transaminase (EC 2.6.1.52). Genes: LOC100183539 (F6WH82)
  4-(phosphooxy)-L-threonine + 2-oxoglutarate = (R)-3-hydroxy-2-oxo-4-phosphooxybutanoate + L-glutamate [RHEA:16573]
  O-phospho-L-serine + 2-oxoglutarate = 3-phosphooxypyruvate + L-glutamate [RHEA:14329]
